Ostreococcus tauri virus OtV5

Carbohydrate-active enzymes of this genome, by CAZy family (locus or protein name [GenBank protein]).
Taxonomy ID: 1785753
Lineage: Viruses; Varidnaviria; Bamfordvirae; Nucleocytoviricota; Megaviricetes; Algavirales; Phycodnaviridae; Prasinovirus; Prasinovirus ostreotauri
GlycosylTransferases (GT) in 2 proteins; Carbohydrate-Binding Modules (CBM) in 1 proteins

GT2
  OtV5_035 [AMA76491.1]
GT4
  OtV5_229c (fragment) [AMA76500.1]
CBM47
  OtV5_145 [ABY27942.2]